Organism: Phycicoccus duodecadis. Proteins placed by automatic annotation (unreviewed entries).

Sub-pathway: sulfite from sulfate
Step 2 of 3: adenylyl-sulfate kinase (EC 2.7.1.25). Genes: cysC (ATL31_2155, A0A2N3YKD7)
  adenosine 5'-phosphosulfate + ATP = 3'-phosphoadenylyl sulfate + ADP + H(+) [RHEA:24152]

Pathway: hydrogen sulfide biosynthesis (sulfur metabolism) in Phycicoccus duodecadis.
